Organism: Thermosporothrix hazakensis. Proteins placed by automatic annotation (unreviewed entries).

Sub-pathway: glycine from L-serine
Step 1 of 1: glycine hydroxymethyltransferase (EC 2.1.2.1). Genes: glyA (EI42_02255, A0A326U7V2)
  (6R)-5,10-methylene-5,6,7,8-tetrahydrofolate + glycine + H2O = (6S)-5,6,7,8-tetrahydrofolate + L-serine [RHEA:15481]

Pathway: glycine biosynthesis (amino-acid biosynthesis) in Thermosporothrix hazakensis.
